Proteasome - Fusarium graminearum
KEGG pathway fgr03050
Organism: Fusarium graminearum (Eukaryotes > Fungi > Ascomycetes > Sordariomycetes)
Projected from a reference pathway through KEGG orthologs, so not all of it need apply to this organism.
Class: Genetic Information Processing > Folding, sorting and degradation

Genes:
FGSG_06045: hypothetical protein [K03033]
FGSG_01098: hypothetical protein [K06693]
FGSG_09432: hypothetical protein [K03035]
FGSG_00306: 26S proteasome non-ATPase regulatory subunit 11 [K03036]
FGSG_08444: hypothetical protein [K03037]
FGSG_10738: 26S proteasome regulatory subunit rpn-8 [K03038]
FGSG_07956: hypothetical protein [K03039]
FGSG_00781: 26S proteasome non-ATPase regulatory subunit 14 [K03030]
FGSG_07938: hypothetical protein [K03031]
FGSG_03991: hypothetical protein [K10881]
FGSG_01123: hypothetical protein [K03029]
FGSG_09783: 26S proteasome regulatory subunit rpn-1 [K03028]
FGSG_07499: 26S proteasome regulatory subunit rpn2 [K03032]
FGSG_11882: hypothetical protein [K06691]
FGSG_00559: 26S protease regulatory subunit 7 [K03061]
FGSG_02028: 26S protease regulatory subunit 4 [K03062]
FGSG_01605: 26S protease regulatory subunit 8 [K03066]
FGSG_01198: hypothetical protein [K03064]
FGSG_11597: hypothetical protein [K03065]
FGSG_10769: 26S protease regulatory subunit 6B [K03063]
FGSG_06417: hypothetical protein [K06699]
FGSG_10255: proteasome component C7-alpha [K02730; EC 3.4.25.1]
FGSG_04410: proteasome component Y7 [K02726; EC 3.4.25.1]
FGSG_05365: proteasome subunit alpha type 4 [K02728; EC 3.4.25.1]
FGSG_07282: proteasome component PRE6 [K02731; EC 3.4.25.1]
FGSG_06159: proteasome component PUP2 [K02729; EC 3.4.25.1]
FGSG_05222: proteasome subunit alpha type 1 [K02725; EC 3.4.25.1]
FGSG_00564: proteasome component C1 [K02727; EC 3.4.25.1]
FGSG_05631: proteasome component PRE3 precursor [K02738; EC 3.4.25.1]
FGSG_00367: proteasome component PUP1 precursor [K02739; EC 3.4.25.1]
FGSG_01236: proteasome component PUP3 [K02735; EC 3.4.25.1]
FGSG_06803: hypothetical protein [K02734; EC 3.4.25.1]
FGSG_06886: proteasome component PRE2 precursor [K02737; EC 3.4.25.1]
FGSG_01160: proteasome component C5 [K02732; EC 3.4.25.1]
FGSG_01200: hypothetical protein [K02736; EC 3.4.25.1]
FGSG_09733: hypothetical protein [K11599]
